Regulon: Zpz_sc01107.1.g00210.1.sm.mk targets (part 1 of 14)
Species: Zoysia pacifica
Database: PlantRegMap

Genes with the motif in their promoter (11761):
Zpz_sc00001.1.g00060.1.es.mkhc Zpz_sc00001.1.g00080.1.am.mk Zpz_sc00001.1.g00200.1.am.mk Zpz_sc00001.1.g00210.1.sm.mkhc Zpz_sc00001.1.g00220.1.sm.mk Zpz_sc00001.1.g00360.1.am.mk Zpz_sc00001.1.g00370.1.am.mk Zpz_sc00001.1.g00380.1.am.mk Zpz_sc00001.1.g00390.1.am.mk Zpz_sc00001.1.g00410.1.am.mkhc Zpz_sc00001.1.g00430.1.am.mk Zpz_sc00001.1.g00440.1.am.mk Zpz_sc00001.1.g00480.1.sm.mk Zpz_sc00001.1.g00490.1.sm.mkhc Zpz_sc00001.1.g00510.1.sm.mkhc Zpz_sc00001.1.g00520.1.sm.mk Zpz_sc00001.1.g00530.1.sm.mkhc Zpz_sc00001.1.g00630.1.am.mk Zpz_sc00001.1.g00650.1.sm.mkhc Zpz_sc00001.1.g00670.1.sm.mkhc Zpz_sc00001.1.g00760.1.sm.mkhc Zpz_sc00001.1.g00820.1.sm.mk Zpz_sc00001.1.g00830.1.am.mk Zpz_sc00001.1.g00980.1.sm.mk Zpz_sc00001.1.g00990.1.sm.mkhc
Zpz_sc00001.1.g01010.1.am.mk Zpz_sc00001.1.g01020.1.sm.mkhc Zpz_sc00001.1.g01040.1.am.mkhc Zpz_sc00001.1.g01060.1.sm.mkhc Zpz_sc00001.1.g01160.1.sm.mkhc Zpz_sc00001.1.g01230.1.sm.mkhc Zpz_sc00001.1.g01260.1.sm.mk Zpz_sc00001.1.g01340.1.am.mk Zpz_sc00001.1.g01400.1.am.mk Zpz_sc00001.1.g01410.1.am.mkhc Zpz_sc00001.1.g01550.1.am.mk Zpz_sc00001.1.g01780.1.sm.mkhc Zpz_sc00001.1.g01800.1.am.mk Zpz_sc00001.1.g01810.1.sm.mk Zpz_sc00001.1.g01830.1.sm.mkhc Zpz_sc00001.1.g01910.1.sm.mkhc Zpz_sc00001.1.g02010.1.sm.mkhc Zpz_sc00001.1.g02130.1.am.mk Zpz_sc00001.1.g02160.1.sm.mkhc Zpz_sc00001.1.g02330.1.sm.mk Zpz_sc00001.1.g02560.1.am.mkhc Zpz_sc00001.1.g02610.1.am.mk Zpz_sc00001.1.g02690.1.sm.mk Zpz_sc00001.1.g02770.1.am.mk Zpz_sc00001.1.g02810.1.sm.mk
Zpz_sc00001.1.g02970.1.sm.mkhc Zpz_sc00001.1.g02990.1.sm.mkhc Zpz_sc00001.1.g03020.1.am.mkhc Zpz_sc00001.1.g03200.1.sm.mk Zpz_sc00001.1.g03210.1.sm.mkhc Zpz_sc00001.1.g03230.1.am.mk Zpz_sc00002.1.g00010.1.sm.mk Zpz_sc00002.1.g00020.1.am.mk Zpz_sc00002.1.g00130.1.sm.mk Zpz_sc00002.1.g00150.1.am.mk Zpz_sc00002.1.g00170.1.sm.mkhc Zpz_sc00002.1.g00220.1.sm.mk Zpz_sc00002.1.g00230.1.sm.mkhc Zpz_sc00002.1.g00250.1.sm.mk Zpz_sc00002.1.g00280.1.sm.mkhc Zpz_sc00002.1.g00310.1.sm.mk Zpz_sc00002.1.g00420.1.am.mk Zpz_sc00002.1.g00490.1.am.mk Zpz_sc00002.1.g00550.1.am.mk Zpz_sc00002.1.g00600.1.sm.mk Zpz_sc00002.1.g00670.1.sm.mk Zpz_sc00002.1.g00690.1.sm.mkhc Zpz_sc00002.1.g00720.1.am.mkhc Zpz_sc00002.1.g00730.1.am.mk Zpz_sc00002.1.g00740.1.am.mk
Zpz_sc00002.1.g00760.1.am.mk Zpz_sc00002.1.g00780.1.sm.mkhc Zpz_sc00002.1.g00880.1.am.mk Zpz_sc00002.1.g00980.1.sm.mk Zpz_sc00002.1.g01050.1.sm.mk Zpz_sc00002.1.g01170.1.am.mk Zpz_sc00002.1.g01380.1.am.mk Zpz_sc00002.1.g01390.1.am.mk Zpz_sc00002.1.g01440.1.am.mk Zpz_sc00002.1.g01540.1.am.mk Zpz_sc00002.1.g01550.1.am.mkhc Zpz_sc00002.1.g01590.1.sm.mkhc Zpz_sc00002.1.g01670.1.sm.mkhc Zpz_sc00002.1.g01730.1.am.mk Zpz_sc00002.1.g01740.1.am.mk Zpz_sc00002.1.g01780.1.sm.mk Zpz_sc00003.1.g00090.1.am.mk Zpz_sc00003.1.g00100.1.sm.mkhc Zpz_sc00003.1.g00120.1.sm.mkhc Zpz_sc00003.1.g00140.1.am.mk Zpz_sc00003.1.g00190.1.am.mk Zpz_sc00003.1.g00200.1.am.mk Zpz_sc00003.1.g00260.1.am.mk Zpz_sc00003.1.g00330.1.sm.mk Zpz_sc00003.1.g00590.1.sm.mk
Zpz_sc00003.1.g00670.1.sm.mkhc Zpz_sc00003.1.g00680.1.am.mk Zpz_sc00003.1.g00710.1.sm.mk Zpz_sc00003.1.g00730.1.am.mk Zpz_sc00003.1.g00740.1.sm.mk Zpz_sc00003.1.g00770.1.am.mk Zpz_sc00003.1.g00830.1.sm.mk Zpz_sc00003.1.g00840.1.sm.mkhc Zpz_sc00003.1.g00880.1.es.mkhc Zpz_sc00003.1.g00960.1.sm.mkhc Zpz_sc00003.1.g01080.1.sm.mkhc Zpz_sc00003.1.g01110.1.am.mkhc Zpz_sc00003.1.g01120.1.sm.mkhc Zpz_sc00003.1.g01190.1.am.mk Zpz_sc00003.1.g01200.1.sm.mkhc Zpz_sc00003.1.g01310.1.sm.mk Zpz_sc00003.1.g01450.1.am.mkhc Zpz_sc00003.1.g01510.1.sm.mkhc Zpz_sc00003.1.g01550.1.am.mk Zpz_sc00003.1.g01560.1.sm.mk Zpz_sc00003.1.g01570.1.sm.mk Zpz_sc00003.1.g01610.1.sm.mk Zpz_sc00003.1.g01620.1.sm.mkhc Zpz_sc00003.1.g01680.1.sm.mkhc Zpz_sc00003.1.g01690.1.sm.mk
Zpz_sc00003.1.g01770.1.am.mk Zpz_sc00003.1.g01840.1.sm.mkhc Zpz_sc00003.1.g01850.1.sm.mk Zpz_sc00003.1.g01860.1.sm.mk Zpz_sc00003.1.g01890.1.sm.mk Zpz_sc00003.1.g01900.1.am.mk Zpz_sc00003.1.g02010.1.sm.mkhc Zpz_sc00003.1.g02020.1.sm.mk Zpz_sc00003.1.g02050.1.sm.mk Zpz_sc00003.1.g02120.1.am.mk Zpz_sc00003.1.g02170.1.am.mk Zpz_sc00003.1.g02180.1.am.mk Zpz_sc00004.1.g00030.1.am.mk Zpz_sc00004.1.g00070.1.am.mk Zpz_sc00004.1.g00290.1.am.mk Zpz_sc00004.1.g00330.1.sm.mkhc Zpz_sc00004.1.g00380.1.am.mk Zpz_sc00004.1.g00400.1.sm.mkhc Zpz_sc00004.1.g00500.1.sm.mk Zpz_sc00004.1.g00540.1.am.mk Zpz_sc00004.1.g00660.1.sm.mk Zpz_sc00004.1.g00680.1.sm.mkhc Zpz_sc00004.1.g00690.1.sm.mk Zpz_sc00004.1.g00710.1.am.mk Zpz_sc00004.1.g00740.1.am.mk
Zpz_sc00004.1.g00770.1.sm.mk Zpz_sc00004.1.g00810.1.sm.mk Zpz_sc00004.1.g00890.1.sm.mkhc Zpz_sc00004.1.g00910.1.sm.mk Zpz_sc00004.1.g00920.1.am.mk Zpz_sc00004.1.g01100.1.sm.mkhc Zpz_sc00004.1.g01130.1.sm.mkhc Zpz_sc00004.1.g01200.1.am.mk Zpz_sc00004.1.g01250.1.am.mk Zpz_sc00004.1.g01350.1.am.mk Zpz_sc00004.1.g01410.1.sm.mkhc Zpz_sc00004.1.g01480.1.sm.mkhc Zpz_sc00004.1.g01600.1.sm.mk Zpz_sc00004.1.g01670.1.sm.mkhc Zpz_sc00004.1.g01790.1.sm.mkhc Zpz_sc00005.1.g00060.1.am.mk Zpz_sc00005.1.g00070.1.am.mk Zpz_sc00005.1.g00090.1.sm.mk Zpz_sc00005.1.g00160.1.sm.mkhc Zpz_sc00005.1.g00250.1.am.mkhc Zpz_sc00005.1.g00400.1.sm.mkhc Zpz_sc00005.1.g00430.1.sm.mk Zpz_sc00005.1.g00570.1.am.mk Zpz_sc00006.1.g00090.1.sm.mk Zpz_sc00006.1.g00110.1.am.mk
Zpz_sc00006.1.g00330.1.sm.mk Zpz_sc00006.1.g00370.1.sm.mk Zpz_sc00006.1.g00380.1.am.mk Zpz_sc00006.1.g00430.1.am.mk Zpz_sc00006.1.g00440.1.am.mk Zpz_sc00006.1.g00470.1.am.mkhc Zpz_sc00006.1.g00490.1.am.mk Zpz_sc00006.1.g00550.1.am.mk Zpz_sc00006.1.g00600.1.am.mk Zpz_sc00006.1.g00630.1.sm.mk Zpz_sc00007.1.g00020.1.am.mk Zpz_sc00007.1.g00040.1.am.mkhc Zpz_sc00007.1.g00100.1.am.mk Zpz_sc00007.1.g00160.1.am.mk Zpz_sc00007.1.g00170.1.sm.mkhc Zpz_sc00007.1.g00180.1.am.mk Zpz_sc00007.1.g00330.1.sm.mk Zpz_sc00007.1.g00340.1.sm.mkhc Zpz_sc00007.1.g00440.1.am.mk Zpz_sc00007.1.g00470.1.sm.mk Zpz_sc00007.1.g00480.1.sm.mkhc Zpz_sc00007.1.g00500.1.am.mk Zpz_sc00007.1.g00540.1.sm.mkhc Zpz_sc00007.1.g00560.1.sm.mkhc Zpz_sc00007.1.g00630.1.sm.mkhc
Zpz_sc00007.1.g00650.1.am.mk Zpz_sc00007.1.g00720.1.am.mk Zpz_sc00007.1.g00760.1.sm.mkhc Zpz_sc00007.1.g00810.1.sm.mk Zpz_sc00007.1.g00840.1.sm.mk Zpz_sc00007.1.g00860.1.sm.mkhc Zpz_sc00007.1.g00870.1.am.mk Zpz_sc00007.1.g00880.1.sm.mkhc Zpz_sc00007.1.g00920.1.am.mkhc Zpz_sc00007.1.g00930.1.sm.mk Zpz_sc00007.1.g00970.1.sm.mk Zpz_sc00007.1.g01060.1.sm.mkhc Zpz_sc00007.1.g01110.1.am.mk Zpz_sc00007.1.g01410.1.sm.mk Zpz_sc00007.1.g01430.1.sm.mk Zpz_sc00007.1.g01450.1.sm.mkhc Zpz_sc00007.1.g01470.1.am.mk Zpz_sc00007.1.g01480.1.sm.mkhc Zpz_sc00007.1.g01490.1.sm.mkhc Zpz_sc00007.1.g01500.1.sm.mkhc Zpz_sc00007.1.g01510.1.sm.mkhc Zpz_sc00007.1.g01580.1.sm.mk Zpz_sc00007.1.g01590.1.sm.mk Zpz_sc00007.1.g01640.1.sm.mkhc Zpz_sc00007.1.g01680.1.sm.mkhc
Zpz_sc00007.1.g01730.1.sm.mkhc Zpz_sc00007.1.g01740.1.am.mk Zpz_sc00007.1.g01830.1.am.mk Zpz_sc00008.1.g00040.1.am.mkhc Zpz_sc00008.1.g00050.1.sm.mk Zpz_sc00008.1.g00070.1.am.mk Zpz_sc00008.1.g00360.1.am.mk Zpz_sc00008.1.g00370.1.am.mk Zpz_sc00008.1.g00500.1.am.mk Zpz_sc00008.1.g00770.1.sm.mkhc Zpz_sc00008.1.g00800.1.sm.mkhc Zpz_sc00008.1.g00910.1.am.mk Zpz_sc00008.1.g00930.1.am.mk Zpz_sc00008.1.g01110.1.am.mkhc Zpz_sc00008.1.g01140.1.am.mk Zpz_sc00008.1.g01260.1.am.mk Zpz_sc00008.1.g01310.1.sm.mkhc Zpz_sc00008.1.g01430.1.sm.mkhc Zpz_sc00008.1.g01440.1.am.mk Zpz_sc00009.1.g00030.1.am.mk Zpz_sc00009.1.g00040.1.am.mk Zpz_sc00009.1.g00190.1.am.mk Zpz_sc00009.1.g00200.1.am.mk Zpz_sc00009.1.g00300.1.sm.mkhc Zpz_sc00010.1.g00020.1.am.mkhc
Zpz_sc00010.1.g00060.1.am.mk Zpz_sc00010.1.g00260.1.am.mk Zpz_sc00010.1.g00330.1.am.mk Zpz_sc00010.1.g00350.1.am.mk Zpz_sc00010.1.g00390.1.am.mk Zpz_sc00010.1.g00460.1.sm.mkhc Zpz_sc00011.1.g00020.1.am.mk Zpz_sc00011.1.g00160.1.am.mk Zpz_sc00011.1.g00280.1.am.mk Zpz_sc00011.1.g00290.1.sm.mkhc Zpz_sc00011.1.g00330.1.am.mk Zpz_sc00011.1.g00450.1.sm.mk Zpz_sc00011.1.g00540.1.am.mk Zpz_sc00011.1.g00560.1.am.mk Zpz_sc00011.1.g00580.1.sm.mk Zpz_sc00011.1.g00600.1.am.mk Zpz_sc00011.1.g00640.1.sm.mk Zpz_sc00011.1.g00710.1.am.mk Zpz_sc00011.1.g00730.1.sm.mk Zpz_sc00011.1.g00760.1.sm.mk Zpz_sc00011.1.g00930.1.sm.mkhc Zpz_sc00012.1.g00180.1.sm.mkhc Zpz_sc00012.1.g00310.1.sm.mk Zpz_sc00012.1.g00340.1.am.mk Zpz_sc00012.1.g00440.1.am.mkhc
Zpz_sc00012.1.g00540.1.am.mkhc Zpz_sc00012.1.g00610.1.sm.mkhc Zpz_sc00012.1.g00690.1.am.mk Zpz_sc00012.1.g00750.1.am.mk Zpz_sc00012.1.g00760.1.am.mk Zpz_sc00012.1.g00770.1.sm.mkhc Zpz_sc00012.1.g00840.1.sm.mkhc Zpz_sc00013.1.g00050.1.sm.mkhc Zpz_sc00013.1.g00090.1.am.mkhc Zpz_sc00013.1.g00100.1.sm.mkhc Zpz_sc00013.1.g00110.1.sm.mkhc Zpz_sc00013.1.g00120.1.am.mkhc Zpz_sc00013.1.g00150.1.sm.mk Zpz_sc00013.1.g00180.1.sm.mk Zpz_sc00013.1.g00260.1.am.mk Zpz_sc00013.1.g00270.1.am.mkhc Zpz_sc00013.1.g00390.1.sm.mkhc Zpz_sc00013.1.g00510.1.sm.mk Zpz_sc00013.1.g00520.1.am.mk Zpz_sc00013.1.g00540.1.sm.mkhc Zpz_sc00013.1.g00570.1.am.mk Zpz_sc00013.1.g00610.1.sm.mk Zpz_sc00013.1.g00710.1.sm.mkhc Zpz_sc00013.1.g00830.1.sm.mkhc Zpz_sc00013.1.g00890.1.am.mk
Zpz_sc00013.1.g00920.1.sm.mkhc Zpz_sc00013.1.g00990.1.sm.mk Zpz_sc00013.1.g01000.1.am.mk Zpz_sc00013.1.g01010.1.sm.mk Zpz_sc00013.1.g01030.1.sm.mk Zpz_sc00013.1.g01090.1.sm.mk Zpz_sc00013.1.g01150.1.am.mk Zpz_sc00013.1.g01170.1.am.mk Zpz_sc00013.1.g01280.1.sm.mk Zpz_sc00013.1.g01420.1.sm.mk Zpz_sc00014.1.g00040.1.es.mkhc Zpz_sc00014.1.g00170.1.sm.mk Zpz_sc00014.1.g00180.1.sm.mk Zpz_sc00014.1.g00290.1.am.mk Zpz_sc00014.1.g00330.1.sm.mkhc Zpz_sc00014.1.g00350.1.sm.mkhc Zpz_sc00014.1.g00550.1.am.mk Zpz_sc00014.1.g00560.1.am.mk Zpz_sc00014.1.g00570.1.am.mk Zpz_sc00014.1.g00600.1.am.mk Zpz_sc00014.1.g00650.1.am.mk Zpz_sc00014.1.g00660.1.am.mk Zpz_sc00014.1.g00700.1.sm.mkhc Zpz_sc00015.1.g00110.1.sm.mkhc Zpz_sc00015.1.g00230.1.sm.mkhc
Zpz_sc00015.1.g00280.1.am.mkhc Zpz_sc00015.1.g00300.1.sm.mkhc Zpz_sc00015.1.g00390.1.sm.mk Zpz_sc00015.1.g00400.1.am.mk Zpz_sc00015.1.g00410.1.am.mkhc Zpz_sc00015.1.g00460.1.am.mk Zpz_sc00015.1.g00480.1.sm.mk Zpz_sc00015.1.g00510.1.sm.mk Zpz_sc00015.1.g00560.1.sm.mk Zpz_sc00015.1.g00570.1.sm.mkhc Zpz_sc00015.1.g00590.1.sm.mkhc Zpz_sc00015.1.g00680.1.am.mkhc Zpz_sc00015.1.g00690.1.sm.mk Zpz_sc00015.1.g00700.1.am.mk Zpz_sc00015.1.g00710.1.am.mkhc Zpz_sc00015.1.g00720.1.sm.mkhc Zpz_sc00015.1.g00840.1.sm.mk Zpz_sc00015.1.g00940.1.sm.mk Zpz_sc00015.1.g00960.1.am.mk Zpz_sc00015.1.g00990.1.sm.mk Zpz_sc00015.1.g01000.1.am.mk Zpz_sc00015.1.g01020.1.sm.mkhc Zpz_sc00015.1.g01060.1.am.mk Zpz_sc00015.1.g01080.1.am.mk Zpz_sc00015.1.g01130.1.sm.mk
Zpz_sc00016.1.g00030.1.sm.mkhc Zpz_sc00016.1.g00130.1.sm.mkhc Zpz_sc00016.1.g00150.1.sm.mk Zpz_sc00016.1.g00180.1.am.mkhc Zpz_sc00016.1.g00190.1.sm.mk Zpz_sc00016.1.g00270.1.sm.mk Zpz_sc00016.1.g00290.1.sm.mkhc Zpz_sc00016.1.g00350.1.sm.mk Zpz_sc00016.1.g00370.1.sm.mk Zpz_sc00016.1.g00380.1.sm.mk Zpz_sc00016.1.g00390.1.sm.mk Zpz_sc00016.1.g00440.1.sm.mkhc Zpz_sc00016.1.g00470.1.am.mk Zpz_sc00016.1.g00480.1.am.mk Zpz_sc00016.1.g00530.1.sm.mk Zpz_sc00016.1.g00780.1.am.mk Zpz_sc00016.1.g00870.1.sm.mkhc Zpz_sc00016.1.g00980.1.am.mkhc Zpz_sc00016.1.g01030.1.am.mkhc Zpz_sc00016.1.g01040.1.am.mk Zpz_sc00016.1.g01050.1.am.mk Zpz_sc00016.1.g01100.1.sm.mk Zpz_sc00016.1.g01140.1.sm.mk Zpz_sc00016.1.g01160.1.sm.mkhc Zpz_sc00016.1.g01170.1.sm.mk
Zpz_sc00016.1.g01210.1.sm.mkhc Zpz_sc00016.1.g01260.1.sm.mkhc Zpz_sc00016.1.g01280.1.am.mkhc Zpz_sc00016.1.g01320.1.sm.mk Zpz_sc00016.1.g01330.1.am.mk Zpz_sc00016.1.g01360.1.am.mk Zpz_sc00016.1.g01410.1.sm.mk Zpz_sc00016.1.g01480.1.sm.mk Zpz_sc00016.1.g01490.1.sm.mkhc Zpz_sc00016.1.g01510.1.sm.mk Zpz_sc00016.1.g01530.1.am.mk Zpz_sc00017.1.g00030.1.sm.mk Zpz_sc00017.1.g00040.1.am.mk Zpz_sc00017.1.g00080.1.am.mk Zpz_sc00017.1.g00090.1.am.mk Zpz_sc00017.1.g00100.1.sm.mk Zpz_sc00017.1.g00130.1.sm.mkhc Zpz_sc00017.1.g00150.1.sm.mkhc Zpz_sc00017.1.g00250.1.sm.mkhc Zpz_sc00017.1.g00360.1.sm.mkhc Zpz_sc00017.1.g00410.1.sm.mk Zpz_sc00017.1.g00440.1.am.mkhc Zpz_sc00017.1.g00450.1.sm.mk Zpz_sc00017.1.g00460.1.sm.mk Zpz_sc00017.1.g00510.1.sm.mkhc
Zpz_sc00017.1.g00540.1.am.mk Zpz_sc00017.1.g00630.1.am.mkhc Zpz_sc00017.1.g00680.1.am.mk Zpz_sc00017.1.g00720.1.am.mk Zpz_sc00017.1.g00730.1.sm.mk Zpz_sc00017.1.g00750.1.sm.mkhc Zpz_sc00017.1.g00800.1.sm.mkhc Zpz_sc00017.1.g01060.1.sm.mk Zpz_sc00017.1.g01070.1.sm.mkhc Zpz_sc00017.1.g01120.1.am.mkhc Zpz_sc00017.1.g01130.1.sm.mk Zpz_sc00017.1.g01150.1.am.mk Zpz_sc00017.1.g01290.1.sm.mk Zpz_sc00017.1.g01310.1.am.mk Zpz_sc00017.1.g01370.1.am.mk Zpz_sc00017.1.g01420.1.am.mkhc Zpz_sc00017.1.g01430.1.sm.mkhc Zpz_sc00017.1.g01460.1.am.mk Zpz_sc00017.1.g01500.1.sm.mkhc Zpz_sc00018.1.g00120.1.am.mk Zpz_sc00018.1.g00170.1.am.mk Zpz_sc00018.1.g00200.1.sm.mk Zpz_sc00018.1.g00230.1.am.mk Zpz_sc00018.1.g00260.1.sm.mkhc Zpz_sc00018.1.g00270.1.am.mk
Zpz_sc00018.1.g00360.1.sm.mkhc Zpz_sc00018.1.g00380.1.am.mk Zpz_sc00018.1.g00390.1.sm.mkhc Zpz_sc00018.1.g00450.1.sm.mk Zpz_sc00018.1.g00570.1.am.mk Zpz_sc00018.1.g00600.1.sm.mk Zpz_sc00018.1.g00710.1.am.mk Zpz_sc00018.1.g00780.1.am.mk Zpz_sc00018.1.g00810.1.sm.mkhc Zpz_sc00018.1.g00820.1.sm.mkhc Zpz_sc00018.1.g00850.1.sm.mkhc Zpz_sc00019.1.g00080.1.sm.mkhc Zpz_sc00019.1.g00130.1.sm.mk Zpz_sc00019.1.g00220.1.am.mkhc Zpz_sc00019.1.g00240.1.sm.mk Zpz_sc00019.1.g00340.1.am.mkhc Zpz_sc00019.1.g00480.1.sm.mk Zpz_sc00020.1.g00060.1.sm.mkhc Zpz_sc00020.1.g00140.1.sm.mkhc Zpz_sc00020.1.g00170.1.am.mk Zpz_sc00020.1.g00190.1.am.mk Zpz_sc00020.1.g00280.1.sm.mkhc Zpz_sc00020.1.g00290.1.am.mk Zpz_sc00020.1.g00300.1.sm.mkhc Zpz_sc00020.1.g00340.1.sm.mk
Zpz_sc00020.1.g00390.1.am.mk Zpz_sc00020.1.g00480.1.am.mk Zpz_sc00020.1.g00500.1.sm.mk Zpz_sc00020.1.g00550.1.sm.mkhc Zpz_sc00020.1.g00590.1.am.mk Zpz_sc00020.1.g00600.1.sm.mk Zpz_sc00020.1.g00610.1.sm.mkhc Zpz_sc00020.1.g00720.1.sm.mkhc Zpz_sc00020.1.g00730.1.sm.mkhc Zpz_sc00020.1.g00740.1.sm.mk Zpz_sc00020.1.g00800.1.am.mk Zpz_sc00020.1.g00820.1.am.mk Zpz_sc00020.1.g00850.1.sm.mkhc Zpz_sc00020.1.g00860.1.am.mk Zpz_sc00020.1.g00910.1.am.mk Zpz_sc00020.1.g00930.1.am.mk Zpz_sc00020.1.g00960.1.sm.mk Zpz_sc00020.1.g00980.1.am.mk Zpz_sc00020.1.g01070.1.am.mk Zpz_sc00020.1.g01090.1.sm.mk Zpz_sc00020.1.g01140.1.am.mk Zpz_sc00020.1.g01180.1.sm.mk Zpz_sc00020.1.g01200.1.am.mk Zpz_sc00021.1.g00030.1.sm.mkhc Zpz_sc00021.1.g00060.1.am.mk
Zpz_sc00021.1.g00240.1.sm.mk Zpz_sc00021.1.g00370.1.am.mkhc Zpz_sc00021.1.g00410.1.am.mk Zpz_sc00021.1.g00440.1.sm.mk Zpz_sc00021.1.g00450.1.am.mk Zpz_sc00021.1.g00530.1.am.mk Zpz_sc00021.1.g00600.1.am.mk Zpz_sc00021.1.g00610.1.am.mk Zpz_sc00021.1.g00660.1.sm.mk Zpz_sc00022.1.g00220.1.sm.mk Zpz_sc00022.1.g00270.1.es.mkhc Zpz_sc00022.1.g00290.1.sm.mkhc Zpz_sc00022.1.g00380.1.sm.mkhc Zpz_sc00022.1.g00420.1.am.mk Zpz_sc00022.1.g00440.1.am.mk Zpz_sc00022.1.g00510.1.sm.mkhc Zpz_sc00022.1.g00520.1.am.mk Zpz_sc00022.1.g00530.1.am.mk Zpz_sc00022.1.g00590.1.sm.mkhc Zpz_sc00022.1.g00620.1.sm.mk Zpz_sc00022.1.g00640.1.sm.mk Zpz_sc00022.1.g00710.1.am.mk Zpz_sc00022.1.g00720.1.sm.mk Zpz_sc00022.1.g00740.1.sm.mkhc Zpz_sc00022.1.g00760.1.sm.mk
Zpz_sc00022.1.g00770.1.am.mkhc Zpz_sc00022.1.g00780.1.am.mk Zpz_sc00022.1.g00790.1.am.mk Zpz_sc00022.1.g00880.1.sm.mk Zpz_sc00022.1.g00910.1.sm.mkhc Zpz_sc00022.1.g00920.1.sm.mk Zpz_sc00022.1.g00950.1.sm.mkhc Zpz_sc00022.1.g00970.1.am.mk Zpz_sc00022.1.g00990.1.sm.mkhc Zpz_sc00023.1.g00050.1.sm.mkhc Zpz_sc00023.1.g00110.1.am.mk Zpz_sc00023.1.g00360.1.sm.mkhc Zpz_sc00023.1.g00450.1.sm.mk Zpz_sc00024.1.g00010.1.sm.mkhc Zpz_sc00024.1.g00040.1.am.mk Zpz_sc00024.1.g00050.1.am.mk Zpz_sc00024.1.g00090.1.sm.mkhc Zpz_sc00024.1.g00150.1.am.mk Zpz_sc00024.1.g00420.1.sm.mk Zpz_sc00024.1.g00430.1.sm.mk Zpz_sc00024.1.g00440.1.sm.mkhc Zpz_sc00024.1.g00480.1.am.mkhc Zpz_sc00024.1.g00550.1.am.mkhc Zpz_sc00024.1.g00680.1.sm.mk Zpz_sc00024.1.g00700.1.am.mk
Zpz_sc00024.1.g00710.1.am.mk Zpz_sc00025.1.g00190.1.sm.mkhc Zpz_sc00025.1.g00260.1.sm.mkhc Zpz_sc00025.1.g00270.1.am.mk Zpz_sc00025.1.g00410.1.am.mk Zpz_sc00025.1.g00450.1.sm.mk Zpz_sc00025.1.g00470.1.am.mk Zpz_sc00025.1.g00490.1.sm.mkhc Zpz_sc00025.1.g00530.1.am.mk Zpz_sc00026.1.g00060.1.sm.mkhc Zpz_sc00026.1.g00090.1.am.mk Zpz_sc00026.1.g00100.1.am.mk Zpz_sc00026.1.g00130.1.am.mk Zpz_sc00026.1.g00200.1.am.mk Zpz_sc00026.1.g00330.1.sm.mkhc Zpz_sc00026.1.g00460.1.sm.mkhc Zpz_sc00026.1.g00540.1.am.mk Zpz_sc00026.1.g00550.1.sm.mk Zpz_sc00026.1.g00660.1.sm.mkhc Zpz_sc00026.1.g00700.1.am.mkhc Zpz_sc00026.1.g00720.1.am.mk Zpz_sc00026.1.g00840.1.sm.mkhc Zpz_sc00026.1.g00880.1.am.mk Zpz_sc00026.1.g00890.1.am.mk Zpz_sc00026.1.g00910.1.sm.mkhc
Zpz_sc00026.1.g00970.1.sm.mkhc Zpz_sc00026.1.g01110.1.sm.mk Zpz_sc00026.1.g01150.1.sm.mkhc Zpz_sc00026.1.g01160.1.sm.mkhc Zpz_sc00026.1.g01170.1.sm.mkhc Zpz_sc00026.1.g01210.1.sm.mkhc Zpz_sc00026.1.g01220.1.sm.mk Zpz_sc00026.1.g01230.1.am.mk Zpz_sc00027.1.g00040.1.am.mk Zpz_sc00027.1.g00050.1.am.mk Zpz_sc00027.1.g00080.1.sm.mkhc Zpz_sc00027.1.g00130.1.sm.mk Zpz_sc00027.1.g00160.1.sm.mkhc Zpz_sc00027.1.g00200.1.am.mk Zpz_sc00027.1.g00250.1.sm.mk Zpz_sc00027.1.g00320.1.am.mkhc Zpz_sc00027.1.g00350.1.sm.mkhc Zpz_sc00027.1.g00360.1.am.mk Zpz_sc00027.1.g00420.1.am.mk Zpz_sc00027.1.g00550.1.am.mk Zpz_sc00027.1.g00640.1.sm.mk Zpz_sc00027.1.g00700.1.sm.mk Zpz_sc00027.1.g00730.1.sm.mkhc Zpz_sc00027.1.g00770.1.am.mk Zpz_sc00027.1.g00810.1.sm.mk
Zpz_sc00027.1.g00840.1.sm.mkhc Zpz_sc00027.1.g00860.1.am.mk Zpz_sc00027.1.g00870.1.am.mk Zpz_sc00027.1.g01040.1.am.mk Zpz_sc00027.1.g01060.1.sm.mkhc Zpz_sc00027.1.g01110.1.sm.mkhc Zpz_sc00028.1.g00010.1.sm.mk Zpz_sc00028.1.g00040.1.am.mk Zpz_sc00028.1.g00050.1.sm.mk Zpz_sc00028.1.g00340.1.sm.mk Zpz_sc00028.1.g00350.1.am.mk Zpz_sc00028.1.g00380.1.am.mk Zpz_sc00028.1.g00400.1.sm.mk Zpz_sc00028.1.g00410.1.sm.mk Zpz_sc00029.1.g00080.1.am.mk Zpz_sc00029.1.g00130.1.am.mk Zpz_sc00029.1.g00150.1.es.mkhc Zpz_sc00029.1.g00200.1.am.mk Zpz_sc00029.1.g00210.1.am.mkhc Zpz_sc00029.1.g00240.1.sm.mk Zpz_sc00029.1.g00260.1.sm.mk Zpz_sc00029.1.g00270.1.sm.mkhc Zpz_sc00029.1.g00380.1.am.mkhc Zpz_sc00029.1.g00400.1.sm.mkhc Zpz_sc00029.1.g00410.1.sm.mkhc
Zpz_sc00029.1.g00420.1.sm.mk Zpz_sc00029.1.g00470.1.am.mk Zpz_sc00029.1.g00590.1.sm.mkhc Zpz_sc00029.1.g00600.1.sm.mkhc Zpz_sc00029.1.g00620.1.sm.mkhc Zpz_sc00029.1.g00730.1.sm.mkhc Zpz_sc00029.1.g00750.1.sm.mkhc Zpz_sc00029.1.g00820.1.sm.mk Zpz_sc00029.1.g00860.1.sm.mkhc Zpz_sc00029.1.g00870.1.am.mk Zpz_sc00029.1.g00930.1.am.mk Zpz_sc00029.1.g00940.1.sm.mk Zpz_sc00029.1.g00950.1.sm.mkhc Zpz_sc00029.1.g01060.1.es.mkhc Zpz_sc00030.1.g00090.1.sm.mk Zpz_sc00030.1.g00100.1.am.mk Zpz_sc00030.1.g00200.1.am.mk Zpz_sc00030.1.g00250.1.sm.mkhc Zpz_sc00030.1.g00270.1.sm.mk Zpz_sc00030.1.g00430.1.am.mk Zpz_sc00030.1.g00440.1.am.mk Zpz_sc00030.1.g00500.1.sm.mk Zpz_sc00030.1.g00530.1.sm.mkhc Zpz_sc00030.1.g00620.1.sm.mkhc Zpz_sc00030.1.g00650.1.sm.mk
Zpz_sc00030.1.g00660.1.sm.mk Zpz_sc00030.1.g00760.1.am.mk Zpz_sc00030.1.g00770.1.sm.mk Zpz_sc00031.1.g00030.1.sm.mkhc Zpz_sc00031.1.g00170.1.sm.mkhc Zpz_sc00031.1.g00250.1.sm.mk Zpz_sc00031.1.g00260.1.am.mk Zpz_sc00031.1.g00290.1.sm.mkhc Zpz_sc00031.1.g00300.1.am.mk Zpz_sc00031.1.g00320.1.sm.mk Zpz_sc00031.1.g00640.1.sm.mkhc Zpz_sc00031.1.g00670.1.am.mk Zpz_sc00031.1.g00700.1.am.mk Zpz_sc00031.1.g00710.1.am.mk Zpz_sc00031.1.g00750.1.sm.mk Zpz_sc00031.1.g00770.1.sm.mk Zpz_sc00031.1.g00790.1.sm.mkhc Zpz_sc00031.1.g00870.1.es.mkhc Zpz_sc00031.1.g00930.1.am.mk Zpz_sc00031.1.g01000.1.sm.mkhc Zpz_sc00031.1.g01010.1.am.mk Zpz_sc00031.1.g01170.1.am.mk Zpz_sc00031.1.g01180.1.am.mk Zpz_sc00031.1.g01190.1.sm.mk Zpz_sc00032.1.g00020.1.am.mk
Zpz_sc00032.1.g00090.1.sm.mk Zpz_sc00032.1.g00170.1.sm.mkhc Zpz_sc00032.1.g00190.1.sm.mk Zpz_sc00032.1.g00220.1.am.mk Zpz_sc00032.1.g00240.1.am.mk Zpz_sc00032.1.g00300.1.am.mk Zpz_sc00032.1.g00330.1.am.mk Zpz_sc00032.1.g00340.1.am.mk Zpz_sc00032.1.g00440.1.sm.mk Zpz_sc00032.1.g00450.1.sm.mk Zpz_sc00032.1.g00470.1.am.mk Zpz_sc00032.1.g00480.1.sm.mkhc Zpz_sc00032.1.g00530.1.sm.mkhc Zpz_sc00032.1.g00540.1.sm.mk Zpz_sc00032.1.g00560.1.sm.mkhc Zpz_sc00032.1.g00630.1.am.mkhc Zpz_sc00032.1.g00690.1.am.mk Zpz_sc00032.1.g00700.1.am.mkhc Zpz_sc00032.1.g00770.1.am.mk Zpz_sc00032.1.g00820.1.am.mk Zpz_sc00032.1.g00830.1.am.mk Zpz_sc00033.1.g00010.1.am.mk Zpz_sc00033.1.g00020.1.sm.mkhc Zpz_sc00033.1.g00040.1.am.mk Zpz_sc00033.1.g00200.1.am.mk
Zpz_sc00033.1.g00240.1.sm.mk Zpz_sc00033.1.g00500.1.sm.mkhc Zpz_sc00033.1.g00630.1.sm.mkhc Zpz_sc00033.1.g00640.1.am.mk Zpz_sc00033.1.g00770.1.sm.mkhc Zpz_sc00033.1.g00800.1.am.mkhc Zpz_sc00033.1.g00850.1.sm.mkhc Zpz_sc00033.1.g00860.1.sm.mkhc Zpz_sc00033.1.g00880.1.am.mk Zpz_sc00033.1.g00910.1.sm.mkhc Zpz_sc00033.1.g00960.1.sm.mk Zpz_sc00034.1.g00030.1.sm.mk Zpz_sc00034.1.g00040.1.sm.mk Zpz_sc00034.1.g00130.1.sm.mk Zpz_sc00034.1.g00270.1.sm.mk Zpz_sc00034.1.g00280.1.sm.mkhc Zpz_sc00034.1.g00340.1.am.mk Zpz_sc00034.1.g00490.1.am.mk Zpz_sc00034.1.g00590.1.am.mk Zpz_sc00034.1.g00620.1.sm.mk Zpz_sc00034.1.g00660.1.am.mk Zpz_sc00034.1.g00670.1.am.mk Zpz_sc00034.1.g00680.1.sm.mk Zpz_sc00034.1.g00700.1.am.mkhc Zpz_sc00034.1.g00720.1.am.mk
Zpz_sc00034.1.g00770.1.sm.mk Zpz_sc00034.1.g00840.1.es.mkhc Zpz_sc00034.1.g00850.1.am.mkhc Zpz_sc00035.1.g00030.1.am.mk Zpz_sc00035.1.g00090.1.am.mk Zpz_sc00035.1.g00230.1.sm.mkhc Zpz_sc00035.1.g00240.1.am.mk Zpz_sc00035.1.g00260.1.sm.mk Zpz_sc00035.1.g00280.1.sm.mk Zpz_sc00035.1.g00380.1.sm.mk Zpz_sc00035.1.g00400.1.am.mk Zpz_sc00035.1.g00430.1.sm.mkhc Zpz_sc00035.1.g00450.1.sm.mk Zpz_sc00035.1.g00470.1.am.mk Zpz_sc00035.1.g00500.1.sm.mkhc Zpz_sc00035.1.g00510.1.am.mk Zpz_sc00035.1.g00570.1.am.mk Zpz_sc00035.1.g00690.1.am.mk Zpz_sc00035.1.g00700.1.am.mk Zpz_sc00035.1.g00710.1.sm.mk Zpz_sc00035.1.g00840.1.am.mk Zpz_sc00035.1.g00860.1.am.mk Zpz_sc00036.1.g00030.1.sm.mkhc Zpz_sc00036.1.g00080.1.am.mk Zpz_sc00036.1.g00090.1.am.mk
Zpz_sc00036.1.g00110.1.am.mk Zpz_sc00036.1.g00120.1.sm.mkhc Zpz_sc00036.1.g00180.1.sm.mk Zpz_sc00036.1.g00290.1.sm.mkhc Zpz_sc00036.1.g00310.1.sm.mk Zpz_sc00036.1.g00400.1.am.mk Zpz_sc00036.1.g00630.1.sm.mk Zpz_sc00036.1.g00660.1.sm.mk Zpz_sc00036.1.g00800.1.sm.mk Zpz_sc00036.1.g00820.1.sm.mk Zpz_sc00036.1.g00850.1.sm.mk Zpz_sc00036.1.g00870.1.sm.mk Zpz_sc00036.1.g01020.1.sm.mkhc Zpz_sc00036.1.g01060.1.am.mkhc Zpz_sc00036.1.g01080.1.am.mkhc Zpz_sc00036.1.g01090.1.sm.mkhc Zpz_sc00036.1.g01100.1.am.mkhc Zpz_sc00036.1.g01110.1.sm.mk Zpz_sc00036.1.g01140.1.sm.mkhc Zpz_sc00036.1.g01160.1.am.mk Zpz_sc00037.1.g00050.1.sm.mkhc Zpz_sc00037.1.g00130.1.sm.mk Zpz_sc00037.1.g00170.1.am.mk Zpz_sc00037.1.g00190.1.sm.mkhc Zpz_sc00037.1.g00200.1.am.mk
Zpz_sc00037.1.g00230.1.sm.mkhc Zpz_sc00037.1.g00240.1.am.mk Zpz_sc00037.1.g00340.1.sm.mkhc Zpz_sc00037.1.g00410.1.sm.mk Zpz_sc00038.1.g00020.1.am.mk Zpz_sc00039.1.g00020.1.am.mk Zpz_sc00039.1.g00030.1.am.mk Zpz_sc00039.1.g00070.1.sm.mkhc Zpz_sc00039.1.g00080.1.am.mk Zpz_sc00039.1.g00090.1.sm.mk Zpz_sc00039.1.g00300.1.am.mk Zpz_sc00039.1.g00340.1.am.mk Zpz_sc00039.1.g00350.1.am.mk Zpz_sc00039.1.g00420.1.sm.mkhc Zpz_sc00039.1.g00540.1.sm.mk Zpz_sc00039.1.g00590.1.sm.mk Zpz_sc00039.1.g00600.1.am.mk Zpz_sc00039.1.g00620.1.sm.mkhc Zpz_sc00039.1.g00700.1.sm.mkhc Zpz_sc00039.1.g00710.1.am.mk Zpz_sc00039.1.g00730.1.am.mk Zpz_sc00039.1.g00770.1.sm.mk Zpz_sc00039.1.g00780.1.sm.mkhc Zpz_sc00039.1.g00810.1.sm.mk Zpz_sc00039.1.g00840.1.sm.mk
Zpz_sc00039.1.g00850.1.am.mk Zpz_sc00039.1.g00920.1.sm.mk Zpz_sc00039.1.g00950.1.am.mkhc Zpz_sc00040.1.g00050.1.sm.mk Zpz_sc00040.1.g00090.1.am.mk Zpz_sc00040.1.g00130.1.sm.mkhc Zpz_sc00040.1.g00160.1.sm.mkhc Zpz_sc00040.1.g00230.1.am.mk Zpz_sc00040.1.g00400.1.am.mk Zpz_sc00040.1.g00420.1.sm.mkhc Zpz_sc00040.1.g00540.1.sm.mk Zpz_sc00040.1.g00560.1.sm.mkhc Zpz_sc00040.1.g00640.1.sm.mkhc Zpz_sc00040.1.g00660.1.am.mk Zpz_sc00041.1.g00090.1.sm.mk Zpz_sc00041.1.g00160.1.sm.mkhc Zpz_sc00041.1.g00220.1.sm.mkhc Zpz_sc00041.1.g00230.1.am.mk Zpz_sc00041.1.g00250.1.sm.mk Zpz_sc00041.1.g00280.1.am.mk Zpz_sc00041.1.g00300.1.am.mk Zpz_sc00041.1.g00310.1.am.mk Zpz_sc00041.1.g00380.1.am.mkhc Zpz_sc00041.1.g00440.1.sm.mkhc Zpz_sc00042.1.g00030.1.sm.mkhc
Zpz_sc00042.1.g00100.1.am.mk Zpz_sc00042.1.g00140.1.am.mk Zpz_sc00042.1.g00150.1.am.mk Zpz_sc00042.1.g00170.1.am.mk Zpz_sc00042.1.g00280.1.sm.mk Zpz_sc00042.1.g00300.1.sm.mkhc Zpz_sc00042.1.g00320.1.sm.mk Zpz_sc00042.1.g00340.1.sm.mkhc Zpz_sc00042.1.g00380.1.am.mk Zpz_sc00042.1.g00430.1.am.mk Zpz_sc00042.1.g00440.1.am.mk Zpz_sc00043.1.g00160.1.am.mkhc Zpz_sc00043.1.g00250.1.am.mk Zpz_sc00043.1.g00360.1.am.mk Zpz_sc00043.1.g00390.1.sm.mk Zpz_sc00043.1.g00480.1.sm.mk Zpz_sc00043.1.g00560.1.am.mk Zpz_sc00044.1.g00020.1.am.mk Zpz_sc00044.1.g00100.1.am.mk Zpz_sc00044.1.g00270.1.sm.mk Zpz_sc00045.1.g00040.1.sm.mkhc Zpz_sc00045.1.g00060.1.sm.mkhc Zpz_sc00045.1.g00110.1.sm.mk Zpz_sc00045.1.g00170.1.am.mkhc Zpz_sc00045.1.g00200.1.sm.mkhc
Zpz_sc00045.1.g00210.1.sm.mk Zpz_sc00045.1.g00250.1.am.mkhc Zpz_sc00045.1.g00310.1.es.mkhc Zpz_sc00045.1.g00410.1.sm.mk Zpz_sc00045.1.g00420.1.sm.mkhc Zpz_sc00045.1.g00430.1.sm.mkhc Zpz_sc00045.1.g00520.1.sm.mkhc Zpz_sc00045.1.g00550.1.am.mk Zpz_sc00045.1.g00560.1.am.mk Zpz_sc00045.1.g00620.1.sm.mkhc Zpz_sc00045.1.g00630.1.am.mk Zpz_sc00045.1.g00690.1.am.mk Zpz_sc00045.1.g00700.1.sm.mkhc Zpz_sc00046.1.g00210.1.am.mk Zpz_sc00046.1.g00270.1.sm.mkhc Zpz_sc00046.1.g00310.1.am.mk Zpz_sc00046.1.g00320.1.sm.mk Zpz_sc00046.1.g00360.1.sm.mkhc Zpz_sc00046.1.g00370.1.am.mkhc Zpz_sc00046.1.g00380.1.sm.mkhc Zpz_sc00046.1.g00440.1.am.mkhc Zpz_sc00046.1.g00470.1.am.mk Zpz_sc00046.1.g00480.1.am.mk Zpz_sc00046.1.g00540.1.am.mk Zpz_sc00046.1.g00560.1.am.mkhc
Zpz_sc00046.1.g00580.1.sm.mkhc Zpz_sc00046.1.g00630.1.sm.mk Zpz_sc00046.1.g00640.1.sm.mkhc Zpz_sc00046.1.g00720.1.sm.mkhc Zpz_sc00046.1.g00740.1.sm.mk Zpz_sc00046.1.g00770.1.sm.mkhc Zpz_sc00046.1.g00790.1.sm.mk Zpz_sc00046.1.g00800.1.am.mkhc Zpz_sc00046.1.g00840.1.am.mk Zpz_sc00046.1.g00850.1.am.mk Zpz_sc00046.1.g00860.1.sm.mkhc Zpz_sc00046.1.g00940.1.am.mkhc Zpz_sc00046.1.g00950.1.am.mk Zpz_sc00046.1.g00990.1.sm.mk Zpz_sc00046.1.g01010.1.sm.mkhc Zpz_sc00046.1.g01030.1.sm.mkhc Zpz_sc00047.1.g00140.1.am.mkhc Zpz_sc00047.1.g00280.1.sm.mk Zpz_sc00047.1.g00310.1.sm.mkhc Zpz_sc00047.1.g00350.1.sm.mkhc Zpz_sc00047.1.g00360.1.am.mk Zpz_sc00047.1.g00370.1.am.mk Zpz_sc00047.1.g00460.1.sm.mk Zpz_sc00047.1.g00510.1.am.mkhc Zpz_sc00047.1.g00630.1.am.mk
Zpz_sc00047.1.g00640.1.sm.mkhc Zpz_sc00048.1.g00220.1.am.mk Zpz_sc00048.1.g00320.1.am.mkhc Zpz_sc00048.1.g00350.1.sm.mk Zpz_sc00048.1.g00430.1.sm.mkhc Zpz_sc00048.1.g00590.1.am.mk Zpz_sc00048.1.g00690.1.am.mk Zpz_sc00048.1.g00720.1.am.mk Zpz_sc00048.1.g00740.1.sm.mkhc Zpz_sc00048.1.g00770.1.sm.mk Zpz_sc00049.1.g00040.1.sm.mkhc Zpz_sc00049.1.g00140.1.am.mk Zpz_sc00049.1.g00160.1.am.mk Zpz_sc00049.1.g00250.1.am.mk Zpz_sc00049.1.g00320.1.sm.mk Zpz_sc00049.1.g00370.1.am.mk Zpz_sc00050.1.g00030.1.sm.mkhc Zpz_sc00050.1.g00060.1.sm.mkhc Zpz_sc00050.1.g00180.1.am.mkhc Zpz_sc00050.1.g00190.1.am.mk Zpz_sc00050.1.g00230.1.sm.mkhc Zpz_sc00050.1.g00260.1.sm.mk Zpz_sc00050.1.g00370.1.sm.mkhc Zpz_sc00050.1.g00420.1.sm.mkhc Zpz_sc00050.1.g00610.1.am.mk
